Lipid metabolism > glycerolipid biosynthesis > phosphatidylethanolamine > mitochondrial phosphatidylserine decarboxylation pathway > membrane juxtaposition-dependent route > MICOS complex > component Mic10
Brassica oleracea, MapMan bin assignment (PLAZA 5.0)

Identifier: 5.2.4.3.2.1.2
Parent bin: Lipid metabolism > glycerolipid biosynthesis > phosphatidylethanolamine > mitochondrial phosphatidylserine decarboxylation pathway > membrane juxtaposition-dependent route > MICOS complex

Genes assigned to this bin (3):
- BolC6t38614H
- BolC8t49798H
- BolC6t39679H
